Glutathione biosynthesis in Bos indicus

Class: Sulfur metabolism. Proteins placed by automatic annotation (unreviewed entries).

Sub-pathway: glutathione from L-cysteine and L-glutamate
Step 1 of 2: glutamate--cysteine ligase (EC 6.3.2.2). Genes: GCLC (A0A6P5DTA9)
  L-cysteine + L-glutamate + ATP = gamma-L-glutamyl-L-cysteine + ADP + phosphate + H(+) [RHEA:13285]
Step 2 of 2: glutathione synthase (EC 6.3.2.3). Genes: GSS (A0A6P5CQA0)
  gamma-L-glutamyl-L-cysteine + glycine + ATP = glutathione + ADP + phosphate + H(+) [RHEA:13557]
